Lipids in Leptolyngbya valderiana BDU 20041
Subsystem of EMBL GEMs Leptolyngbya valderiana BDU 20041, a genome-scale metabolic model of Leptolyngbya valderiana BDU 20041. It holds 5 reactions and 3 genes.
The model file names no subsystems; reactions are grouped by the subsystem or pathway that their identifiers have in BiGG, VMH, KEGG or MetaCyc, so a group may be only a fragment of its pathway.

reaction | equation | compartment | EC | gene rule | PMID
ACACT5r_1: Acetyl CoA C acyltransferase  decanoyl CoA | Acetyl-CoA + Decanoyl CoA <-> 3-Oxododecanoyl-CoA + Coenzyme A | cytosol | 2.3.1.16 | WP_063719075.1 | -
ACACT6r_1: Acetyl CoA C acyltransferase  dodecanoyl CoA | Acetyl-CoA + Dodecanoyl CoA n C120CoA <-> 3-Oxotetradecanoyl-CoA + Coenzyme A | cytosol | - | WP_063719075.1 | -
ACOAD20: Acyl CoA dehydrogenase  2 methylbutnoyl CoA | O2 + 2 2-Methylbutanoyl-CoA -> 2 H2O + 2 Trans-2-Methylbut-2-enoyl-CoA | cytosol | 1.3.99.2 | WP_063717021.1 or WP_063718507.1 | -
ACOAD4_1: Acyl CoA dehydrogenase  decanoyl CoA | Nicotinamide adenine dinucleotide + Decanoyl CoA <-> Trans-Dec-2-enoyl-CoA + H+ + Nicotinamide adenine dinucleotide - reduced | cytosol | 1.1.1, 1.3.99.3 | WP_063718507.1 | -
ACOAD5_1: Acyl CoA dehydrogenase  dodecanoyl CoA | Nicotinamide adenine dinucleotide + Dodecanoyl CoA n C120CoA <-> H+ + Nicotinamide adenine dinucleotide - reduced + Trans Dodec 2 enoyl CoA | cytosol | - | WP_063718507.1 | -